Organism: Powellomyces hirtus. Proteins placed by automatic annotation (unreviewed entries).

Sub-pathway: acetoacetate and fumarate from L-phenylalanine
Step 2 of 6: tyrosine transaminase (EC 2.6.1.5); aromatic-amino-acid transaminase (EC 2.6.1.57). Genes: ARO8 (PhCBS80983_g01466, A0A507EAZ3)
  L-tyrosine + 2-oxoglutarate = 3-(4-hydroxyphenyl)pyruvate + L-glutamate [RHEA:15093]
Step 6 of 6: fumarylacetoacetase (EC 3.7.1.2). Genes: PhCBS80983_g06000 (A0A507DR70)
  4-fumarylacetoacetate + H2O = acetoacetate + fumarate + H(+) [RHEA:10244]

Not placed at a step:
Other members. Genes: PhCBS80983_g04160 (A0A507E182), PHA2 (PhCBS80983_g03291, A0A507E294), PhCBS80983_g01078 (A0A507EBP9)

Pathway: L-phenylalanine degradation (amino-acid degradation) in Powellomyces hirtus.
